superpathway of C28 brassinosteroid biosynthesis

Organism: Phyllostachys edulis
Source: MosobambooCyc enzyme list, placed on PMN pathways by enzyme name (computationally predicted pathway/genome database)

Steps:
1. H+ + teasterone + NADPH + dioxygen => 7-oxateasterone + NADP+ + H2O (EC 1.14.13; RXN-11537)
   no enzyme is linked to this step in the database
2. 7-oxateasterone => 7-oxatyphasterol (RXN-11539)
   no enzyme is linked to this step in the database
3. H+ + typhasterol + NADPH + dioxygen => 7-oxatyphasterol + NADP+ + H2O (EC 1.14.13; RXN-11538)
   no enzyme is linked to this step in the database
[brassinosteroid biosynthesis II]
4. campesterol => campest-4-en-3β-ol (EC 5.3.3.1; RXN-709)
   no enzyme is linked to this step in the database
5. campest-4-en-3β-ol + NAD+ => campest-4-en-3-one + NADH + H+ (EC 1.1.1.357; RXN-710)
   no enzyme is linked to this step in the database
6. H+ + campest-4-en-3-one + dioxygen + NADPH => (22α)-hydroxy-campest-4-en-3-one + H2O + NADP+ (EC 1.14.13; RXN-4231)
   enzyme: campest-4-en-3-one hydroxylase, encoded by PH02Gene22805, PH02Gene25975, PH02Gene50063, PH02Gene32781, PH02Gene04007, PH02Gene16336
7. H+ + campesterol + dioxygen + NADPH => (22α)-hydroxy-campesterol + H2O + NADP+ (EC 1.14.13; RXN-4225)
   enzyme: campesterol,NADPH:oxygen oxidoreductase, encoded by PH02Gene22805, PH02Gene25975, PH02Gene50063, PH02Gene32781, PH02Gene04007, PH02Gene16336
8. (22α)-hydroxy-campesterol + an oxidized electron carrier => (22α)-hydroxy-campest-4-en-3-one + a reduced two electron carrier (EC 1.1.99; RXN-4226)
   no enzyme is linked to this step in the database
9. H+ + (22α)-hydroxy-campest-4-en-3-one + NADPH => (22S,24R)-22-hydroxy-5α-ergostan-3-one + NADP+ (EC 1.3.1; RXN-4229)
   no enzyme is linked to this step in the database
   follows step 6
10. H+ + campest-4-en-3-one + NADPH => (5α)-campestan-3-one + NADP+ (EC 1.3.1; RXN-711)
   no enzyme is linked to this step in the database
   follows step 5
11. H+ + (5α)-campestan-3-one + dioxygen + NADPH => (22S,24R)-22-hydroxy-5α-ergostan-3-one + H2O + NADP+ (EC 1.14.13; RXN-4230)
   no enzyme is linked to this step in the database
12. (22S,24R)-22-hydroxy-5α-ergostan-3-one + a reduced two electron carrier => 6-deoxocathasterone + an oxidized electron carrier (EC 1.1; RXN-4228)
   no enzyme is linked to this step in the database
   follows step 9
13. (5α)-campestan-3-one + a reduced two electron carrier => campestanol + an oxidized electron carrier (EC 1.1; RXN-712)
   no enzyme is linked to this step in the database
   follows step 10
14. H+ + campestanol + dioxygen + NADPH => 6-deoxocathasterone + H2O + NADP+ (EC 1.14.13; RXN-773)
   enzyme: campestanol hydroxylase, encoded by PH02Gene22805, PH02Gene25975, PH02Gene50063, PH02Gene32781, PH02Gene04007, PH02Gene16336
15. 6-deoxocathasterone + dioxygen + a reduced two electron carrier => 6-deoxoteasterone + H2O + an oxidized electron carrier (EC 1.14.99; RXN-774)
   enzyme: 6-deoxocathasterone hydroxylase, encoded by PH02Gene32037, PH02Gene50071
   follows step 12
16. 6-deoxoteasterone + an oxidized electron carrier => 3-dehydro-6-deoxoteasterone + a reduced two electron carrier (EC 1.1; RXN-775)
   no enzyme is linked to this step in the database
17. (22S,24R)-22-hydroxy-5α-ergostan-3-one + dioxygen + NADPH + H+ => 3-dehydro-6-deoxoteasterone + NADP+ + H2O (EC 1.14.13.112; RXN-11101)
   enzyme: (22S)-22-hydroxy-5alpha-campestan-3-one C-23 hydroxylase, encoded by PH02Gene08221, PH02Gene06327
   follows step 9
18. H+ + (22α)-hydroxy-campest-4-en-3-one + NADPH + dioxygen => (22R,23R)-22,23-dihydroxy-campest-4-en-3-one + NADP+ + H2O (EC 1.14.13; RXN-11530)
   enzyme: (22S)-22-hydroxy-campest-4-en-3-one C-23 hydroxylase, encoded by PH02Gene08221, PH02Gene06327
   follows step 8
19. H+ + (22α)-hydroxy-campesterol + NADPH + dioxygen => (22R,23R)-22,23-dihydroxycampesterol + NADP+ + H2O (EC 1.14.13; RXN-11529)
   enzyme: (22S)-22-hydroxy-campesterol C-23 hydroxylase, encoded by PH02Gene08221, PH02Gene06327
   follows step 7
20. (22R,23R)-22,23-dihydroxycampesterol + an oxidized electron carrier => (22R,23R)-22,23-dihydroxy-campest-4-en-3-one + a reduced two electron carrier (EC 1.1.99; RXN-11533)
   no enzyme is linked to this step in the database
21. (22R,23R)-22,23-dihydroxy-campest-4-en-3-one + a reduced two electron carrier => 3-dehydro-6-deoxoteasterone + an oxidized electron carrier (EC 1.1; RXN-11534)
   no enzyme is linked to this step in the database
   follows step 18
22. 3-dehydro-6-deoxoteasterone + a reduced two electron carrier => 6-deoxotyphasterol + an oxidized electron carrier (EC 1.1; RXN-776)
   no enzyme is linked to this step in the database
   follows step 17, 16
23. a reduced two electron carrier + (22S,24R)-22-hydroxy-5α-ergostan-3-one => 3-epi-6-deoxocathasterone + an oxidized electron carrier (EC 1.1.99; RXN-11532)
   no enzyme is linked to this step in the database
   follows step 9
24. H+ + 3-epi-6-deoxocathasterone + NADPH + dioxygen => 6-deoxotyphasterol + NADP+ + H2O (EC 1.14.13; RXN-11531)
   enzyme: 3-epi-6-deoxocathasterone C-23 hydroxylase, encoded by PH02Gene08221, PH02Gene06327

Genes (10): PH02Gene22805, PH02Gene25975, PH02Gene50063, PH02Gene32781, PH02Gene04007, PH02Gene16336, PH02Gene32037, PH02Gene50071, PH02Gene08221, PH02Gene06327

Identifier: PWY-6544
Sub-pathways: brassinosteroid biosynthesis II
Evidence in the reference record: experimental
References: PMID 17138693, 12529536

Summary (from the reference record of this pathway):
Brassinosteroids (BRs) are steroidal hormones that regulate the growth and development of plants. The most abundant and widely occurring BRs are C28 steroids, and among them, brassinolide (BL) is the most biologically active one. The biosynthesis pathway of BL was initially elucidated by extensive metabolic studies which suggested parallel-branched pathways, namely the early and late C-6 oxidation pathways (brassinosteroid biosynthesis I). In all plant species examined to date, the 6-deoxo intermediates are predominant indicating that the late C-6 oxidation branch is the main route. Following the identification and biochemical characterization of CYP P450s involved in BR biosynthesis, an early C-22 oxidation branch (brassinosteroid biosynthesis II) was proposed which was indicated to be the dominant route leading to BL biosynthesis. More recently, a new shortcut via C-23 hydroxylation following C-22 oxidation was demonstrated (brassinosteroid biosynthesis II). Additional modifications (for example, lactonization) of the intermediates have also been reported [PMID 18685225]. The BL biosynthesis pathway may be best represented as a grid where substantial interconnections between the different proposed routes exist [PMID 17138693, 12529536].
